Organism: Paenibacillus dendrobii. Proteins placed by automatic annotation (unreviewed entries).

Other members. Genes: psd (GRF59_24970, A0A7X3LID3)

Pathway: phosphatidylethanolamine biosynthesis (phospholipid metabolism) in Paenibacillus dendrobii.
